Organism: Rattus norvegicus (translated from human by orthology)
Evidence: text mining, prediction, high-throughput screens or automatic expansion of pathway diagrams; not curated as such by hand

Text-mined or predicted regulation:
- Prdm14 regulates transcription of [this gene product] [PAZAR, DoRothEA confidence D; PMID 20953172]
- Transcription factors without a cited paper, each regulates transcription of [this gene product]: A0A8I5ZMQ8, Egr1, Esr1, Ets1, Foxa1, Gata3, Hnf4a, Tfap2c [PAZAR, DoRothEA confidence D]; A6JL60, Nr3c1 [ENCODE-proximal]; Tfap2a [ReMap, DoRothEA confidence D]; Zfp263 [ENCODE-proximal, PAZAR, DoRothEA confidence D]

Target: Csad
Identifier: Q64611
Protein name: Cysteine sulfinic acid decarboxylase